Organism: Novosphingobium lindaniclasticum LE124. Proteins placed by automatic annotation (unreviewed entries).

Sub-pathway: phenylpyruvate from prephenate
Step 1 of 1: prephenate dehydratase (EC 4.2.1.51). Genes: L284_05100 (T0HYZ1)
  prephenate + H(+) = 3-phenylpyruvate + CO2 + H2O [RHEA:21648]

Pathway: L-phenylalanine biosynthesis (amino-acid biosynthesis) in Novosphingobium lindaniclasticum LE124.
